Organism: Sorghum bicolor
Source: PlantRegMap
Method: promoter motif matches that lie in conserved elements or pass the FunTFBS conservation filter

Targets with a functional binding site (FunTFBS) (1):
Sobic.003G083000

Targets with a motif in a conserved element (29):
Sobic.001G058700, Sobic.001G180600, Sobic.001G208133, Sobic.001G406800, Sobic.002G062400, Sobic.002G062500, Sobic.002G257400, Sobic.002G264800, Sobic.002G365801, Sobic.003G132100, Sobic.003G138000, Sobic.003G265200, Sobic.003G365600, Sobic.003G407700, Sobic.004G133100, Sobic.004G304700, Sobic.004G307600, Sobic.005G030500, Sobic.005G038000, Sobic.006G190500, Sobic.006G252532, Sobic.007G206200, Sobic.008G012300, Sobic.008G016500, Sobic.008G066401,
Sobic.009G158700, Sobic.009G161700, Sobic.009G225900, Sobic.010G060800

Regulon: Sobic.003G393300 targets
